EMBL GEMs Bacillus aquimaris TF 12 TF12: Galactose metabolism
Organism: Bacillus aquimaris TF 12 TF12
4 reactions and 1 gene.
The model file names no subsystems; reactions are grouped by the subsystem or pathway that their identifiers have in BiGG, VMH, KEGG or MetaCyc, so a group may be only a fragment of its pathway.

1. 6-phospho-beta-galactosidase (6PGALSZ)
   H2O + Lactose-6-phosphate → D-Glucose + D-Galactose 6-phosphate  (cytosol)
   Genes: WP_064094278.1

2. Galactose-6-phosphate isomerase (GAL6PI)
   D-Galactose 6-phosphate ⇌ D-Tagatose 6-phosphate  (cytosol)

3. Beta-glucuronidase (tryptophanyl) (GLCAASE3)
   H2O + Tryptophanyl-beta-D-glucuronide → D-Glucuronate + H+ + L-Tryptophan  (cytosol)

4. Glucuronosyltransferase (tryptophanyl) (GLCURT)
   L-Tryptophan + UDP-D-glucuronate ⇌ UDP + Tryptophanyl-beta-D-glucuronide  (cytosol)